Pentose phosphate pathway in Parageobacillus galactosidasius

Class: Carbohydrate degradation. Proteins placed by automatic annotation (unreviewed entries).

Sub-pathway: D-glyceraldehyde 3-phosphate and beta-D-fructose 6-phosphate from D-ribose 5-phosphate and D-xylulose 5-phosphate (non-oxidative stage)
Step 2 of 3: transaldolase (EC 2.2.1.2). Genes: tal (B9L23_19100, A0A226QNY4)
  D-sedoheptulose 7-phosphate + D-glyceraldehyde 3-phosphate = D-erythrose 4-phosphate + beta-D-fructose 6-phosphate [RHEA:17053]

Sub-pathway: D-ribulose 5-phosphate from D-glucose 6-phosphate (oxidative stage)
Step 1 of 3: glucose-6-phosphate dehydrogenase (NADP(+)) (EC 1.1.1.49); glucose-6-phosphate dehydrogenase [NAD(P)(+)] (EC 1.1.1.363). Genes: zwf (B9L23_14055, A0A226QKV7), zwf (B9L23_04135, A0A226QNI7)
  D-glucose 6-phosphate + NADP(+) = 6-phospho-D-glucono-1,5-lactone + NADPH + H(+) [RHEA:15841]
Step 3 of 3: phosphogluconate dehydrogenase (NADP(+)-dependent, decarboxylating) (EC 1.1.1.44). Genes: B9L23_14065 (A0A226QLN5)
  6-phospho-D-gluconate + NADP(+) = D-ribulose 5-phosphate + CO2 + NADPH [RHEA:10116]
